Pyridoxine 5'-phosphate biosynthesis in Rhodnius prolixus

Class: Cofactor biosynthesis. Proteins placed by automatic annotation (unreviewed entries).

Sub-pathway: pyridoxine 5'-phosphate from D-erythrose 4-phosphate
Step 3 of 5: phosphoserine transaminase (EC 2.6.1.52). Genes: R4G458, RPRC006547 (T1HR77)
  O-phospho-L-serine + 2-oxoglutarate = 3-phosphooxypyruvate + L-glutamate [RHEA:14329]
  4-(phosphooxy)-L-threonine + 2-oxoglutarate = (R)-3-hydroxy-2-oxo-4-phosphooxybutanoate + L-glutamate [RHEA:16573]
